Ligand: FGF10
Organism: Bos taurus

Receptors in cell-cell communication lists:
FGFR1: listed by ConnectomeDB2025; inferred from the human pair; PMID 16597617
FGFR2: listed by ConnectomeDB2025; inferred from the human pair; PMID 12591959, 16597617, 9582367
FGFRL1: listed by ConnectomeDB2025; inferred from the human pair; PMID 19920134